Organism: Gossypium arboreum
Source: PlantGSEA

Genes (14):
- Cotton_A_04227
- Cotton_A_04228
- Cotton_A_04230
- Cotton_A_04953
- Cotton_A_06031
- Cotton_A_10500
- Cotton_A_14523
- Cotton_A_15390
- Cotton_A_16343
- Cotton_A_18869
- Cotton_A_19789
- Cotton_A_24070
- Cotton_A_25423
- Cotton_A_25522

Gene set: PYRUVATE_METABOLISM
ko00620 Pyruvate metabolism
